A KEGG organism pathway
Organism: Sphingobacterium thalpophilum (Prokaryotes > Bacteria > Bacteroidota > Sphingobacterium)
Derived from the reference map by orthology, which does not show that the pathway is active here.

## Genes
  rpoD (NCTC11429_03459): RNA polymerase sigma factor rpoD [K03086]
  NCTC11429_05064: RNA polymerase factor sigma-54 [K03092]

The pathway described above: Flagellar assembly - Sphingobacterium thalpophilum
KEGG pathway stha02040
Class: Cellular Processes > Cell motility
